Glycolysis / Gluconeogenesis - Cotesia glomerata
KEGG pathway cglo00010
Organism: Cotesia glomerata (Eukaryotes > Animals > Insects > Hymenoptera)
Derived from the reference map by orthology, which does not show that the pathway is active here.
Only part of this genome's gene assignments is listed here.
Class: Metabolism > Carbohydrate metabolism

Glycolysis is the process of converting glucose into pyruvate and generating small amounts of ATP (energy) and NADH (reducing power). It is a central pathway that produces important precursor metabolites: six-carbon compounds of glucose-6P and fructose-6P and three-carbon compounds of glycerone-P, glyceraldehyde-3P, glycerate-3P, phosphoenolpyruvate, and pyruvate. Acetyl-CoA, another important precursor metabolite, is produced by oxidative decarboxylation of pyruvate. When the enzyme genes of this pathway are examined in completely sequenced genomes, the reaction steps of three-carbon compounds from glycerone-P to pyruvate form a conserved core module, which is found in almost all organisms and which sometimes contains operon structures in bacterial genomes. Gluconeogenesis is a synthesis pathway of glucose from noncarbohydrate precursors. It is essentially a reversal of glycolysis with minor variations of alternative paths.

Glycolysis (Embden-Meyerhof pathway), glucose => pyruvate (module M00001, complete in this genome):
1) alpha-D-Glucose => alpha-D-Glucose 6-phosphate. ATP + alpha-D-Glucose <=> ADP + alpha-D-Glucose 6-phosphate (R01786, EC 2.7.1.1). Catalysed by hexokinase: 123271987, Hex-A (123272125). Alternatively: alpha-D-Glucose + ADP <=> alpha-D-Glucose 6-phosphate + AMP (R09085, EC 2.7.1.147). Catalysed by ADP-dependent glucokinase: 123262382.
2) alpha-D-Glucose 6-phosphate <=> D-Fructose 6-phosphate (R13199, EC 5.3.1.9). Catalysed by glucose-6-phosphate isomerase: Pgi (123260150).
3) D-Fructose 6-phosphate => D-Fructose 1,6-bisphosphate. ATP + D-Fructose 6-phosphate <=> ADP + D-Fructose 1,6-bisphosphate (R00756, EC 2.7.1.11). Catalysed by 6-phosphofructokinase 1: Pfk (123274177).
4) D-Fructose 1,6-bisphosphate <=> Glycerone phosphate + D-Glyceraldehyde 3-phosphate (R01068, EC 4.1.2.13). Catalysed by fructose-bisphosphate aldolase, class I: Ald1 (123262364).
5) Glycerone phosphate <=> D-Glyceraldehyde 3-phosphate. D-Glyceraldehyde 3-phosphate <=> Glycerone phosphate (R01015, EC 5.3.1.1). Catalysed by triosephosphate isomerase (TIM): Tpi (123260328).
6) D-Glyceraldehyde 3-phosphate <=> 3-Phospho-D-glyceroyl phosphate. Reaction R01061 or R01063.
7) 3-Phospho-D-glyceroyl phosphate <=> 3-Phospho-D-glycerate. ATP + 3-Phospho-D-glycerate <=> ADP + 3-Phospho-D-glyceroyl phosphate (R01512, EC 2.7.2.3). Catalysed by phosphoglycerate kinase: Pgk (123273708).
8) 3-Phospho-D-glycerate <=> 2-Phospho-D-glycerate. 2-Phospho-D-glycerate <=> 3-Phospho-D-glycerate (R01518, EC 5.4.2.11). Catalysed by 2,3-bisphosphoglycerate-dependent phosphoglycerate mutase: Pglym78 (123262833).
9) 2-Phospho-D-glycerate <=> Phosphoenolpyruvate. Reaction R00658.
10) Phosphoenolpyruvate => Pyruvate. ATP + Pyruvate <=> ADP + Phosphoenolpyruvate (R00200, EC 2.7.1.40). Catalysed by pyruvate kinase: 123275151, 123275152.

Gluconeogenesis, oxaloacetate => fructose-6P (module M00003, complete in this genome):
1) Oxaloacetate => Phosphoenolpyruvate. GTP + Oxaloacetate <=> GDP + Phosphoenolpyruvate + CO2 (R00431, EC 4.1.1.32). Catalysed by phosphoenolpyruvate carboxykinase (GTP): 123266696. Alternatively: ITP + Oxaloacetate <=> IDP + Phosphoenolpyruvate + CO2 (R00726, EC 4.1.1.32). Catalysed by phosphoenolpyruvate carboxykinase (GTP): 123266696.
2) Phosphoenolpyruvate <=> 2-Phospho-D-glycerate. Reaction R00658.
3) 2-Phospho-D-glycerate <=> 3-Phospho-D-glycerate. Reaction R01518 (Pglym78), as in step 8 of module M00001.
4) 3-Phospho-D-glycerate <=> 3-Phospho-D-glyceroyl phosphate. Reaction R01512 (Pgk), as in step 7 of module M00001.
5) 3-Phospho-D-glyceroyl phosphate <=> D-Glyceraldehyde 3-phosphate. Reaction R01061 or R01063.
6) D-Glyceraldehyde 3-phosphate <=> Glycerone phosphate. Reaction R01015 (Tpi), as in step 5 of module M00001.
7) Glycerone phosphate + D-Glyceraldehyde 3-phosphate <=> D-Fructose 1,6-bisphosphate. Reaction R01068 (Ald1), as in step 4 of module M00001.
8) D-Fructose 1,6-bisphosphate => D-Fructose 6-phosphate. D-Fructose 1,6-bisphosphate + H2O <=> D-Fructose 6-phosphate + Orthophosphate (R00762, EC 3.1.3.11). Catalysed by fructose-1,6-bisphosphatase I: fbp (123264641).

Pyruvate oxidation, pyruvate => acetyl-CoA (module M00307, complete in this genome):
1) Pyruvate + Thiamin diphosphate => 2-(alpha-Hydroxyethyl)thiamine diphosphate. Pyruvate + Thiamin diphosphate <=> 2-(alpha-Hydroxyethyl)thiamine diphosphate + CO2 (R00014, EC 1.2.4.1). Catalysed by pyruvate dehydrogenase E1 component subunit alpha: 123263819; pyruvate dehydrogenase E1 component subunit beta: Pdhb (123259862).
2) 2-(alpha-Hydroxyethyl)thiamine diphosphate + Enzyme N6-(lipoyl)lysine <=> [Dihydrolipoyllysine-residue acetyltransferase] S-acetyldihydrolipoyllysine + Thiamin diphosphate (R03270, EC 1.2.4.1). Catalysed by pyruvate dehydrogenase E1 component subunit alpha: 123263819; pyruvate dehydrogenase E1 component subunit beta: Pdhb.
3) [Dihydrolipoyllysine-residue acetyltransferase] S-acetyldihydrolipoyllysine <=> Acetyl-CoA + Enzyme N6-(dihydrolipoyl)lysine. Acetyl-CoA + Enzyme N6-(dihydrolipoyl)lysine <=> CoA + [Dihydrolipoyllysine-residue acetyltransferase] S-acetyldihydrolipoyllysine (R02569, EC 2.3.1.12). Catalysed by pyruvate dehydrogenase E2 component (dihydrolipoyllysine-residue acetyltransferase): muc (123261709), 123273975.
Alternative to steps 1-3: Pyruvate => Acetyl-CoA. Pyruvate + CoA + NAD+ <=> Acetyl-CoA + CO2 + NADH + H+ (R00209, EC 1.2.1.104). Catalysed by pyruvate dehydrogenase E1 component subunit alpha: 123263819; pyruvate dehydrogenase E1 component subunit beta: Pdhb; dihydrolipoyl dehydrogenase: 123260378; pyruvate dehydrogenase E2 component (dihydrolipoyllysine-residue acetyltransferase): muc, 123273975.
4) Enzyme N6-(dihydrolipoyl)lysine <=> Enzyme N6-(lipoyl)lysine. Enzyme N6-(dihydrolipoyl)lysine + NAD+ <=> Enzyme N6-(lipoyl)lysine + NADH + H+ (R07618, EC 1.8.1.4). Catalysed by dihydrolipoyl dehydrogenase: 123260378.

Further reactions:
alpha-D-Glucose <=> beta-D-Glucose (R01602, EC 5.1.3.3). Catalysed by aldose 1-epimerase: 123261795.
beta-D-Glucose => beta-D-Glucose 6-phosphate. ATP + beta-D-Glucose <=> ADP + beta-D-Glucose 6-phosphate (R01600, EC 2.7.1.1). Catalysed by hexokinase: 123271987, Hex-A.
beta-D-Glucose <=> beta-D-Glucose 6-phosphate. beta-D-Glucose + ADP <=> beta-D-Glucose 6-phosphate + AMP (R09086, EC 2.7.1.147). Catalysed by ADP-dependent glucokinase: 123262382.
alpha-D-Glucose 6-phosphate <=> beta-D-Glucose 6-phosphate (R02739, EC 5.1.3.15, 5.3.1.9). Catalysed by glucose-6-phosphate 1-epimerase: 123273638; glucose-6-phosphate isomerase: Pgi.
alpha-D-Glucose 6-phosphate <=> beta-D-Fructose 6-phosphate (R02740, EC 5.3.1.9). Catalysed by glucose-6-phosphate isomerase: Pgi.
2,3-Bisphospho-D-glycerate => 2-Phospho-D-glycerate. 2,3-Bisphospho-D-glycerate + H2O <=> 2-Phospho-D-glycerate + Orthophosphate (R09532, EC 3.1.3.80). Catalysed by multiple inositol-polyphosphate phosphatase / 2,3-bisphosphoglycerate 3-phosphatase: Mipp2 (123265594).
Acetate => Acetyl-CoA. ATP + Acetate + CoA <=> AMP + Diphosphate + Acetyl-CoA (R00235, EC 6.2.1.1). Catalysed by acetyl-CoA synthetase: AcCoAS (123267726).
Acetaldehyde <=> Acetate. Acetaldehyde + NAD+ + H2O <=> Acetate + NADH + H+ (R00710, EC 1.2.1.3). Catalysed by aldehyde dehydrogenase (NAD+): Aldh (123258575), 123261675, 123261676, 123261677, 123261678; aldehyde dehydrogenase family 7 member A1: Aldh7A1 (123266177).
Acetaldehyde <=> Acetate. Acetaldehyde + NADP+ + H2O <=> Acetate + NADPH + H+ (R00711, EC 1.2.1.5). Catalysed by aldehyde dehydrogenase (NAD(P)+): Aldh-III (123259178).
(S)-Lactate <=> Pyruvate. (S)-Lactate + NAD+ <=> Pyruvate + NADH + H+ (R00703, EC 1.1.1.27). Catalysed by L-lactate dehydrogenase: 123267422, 123267431, 123268056.
Ethanol <=> Acetaldehyde. Ethanol + NADP+ <=> Acetaldehyde + NADPH + H+ (R00746, EC 1.1.1.2). Catalysed by alcohol dehydrogenase (NADP+): 123264626, 123274903.
Ethanol <=> Acetaldehyde. Ethanol + NAD+ <=> Acetaldehyde + NADH + H+ (R00754, EC 1.1.1.1). Catalysed by S-(hydroxymethyl)glutathione dehydrogenase / alcohol dehydrogenase: Fdh (123266733).
D-Glucose 1-phosphate <=> alpha-D-Glucose 6-phosphate (R00959, EC 5.4.2.2). Catalysed by phosphoglucomutase: Pgm1 (123266952); phosphoglucomutase / phosphopentomutase: Pgm2a (123267484).

Modules complete in this genome:
Glycolysis, core module involving three-carbon compounds (M00002)
Gluconeogenesis, oxaloacetate => fructose-6P (M00003)
Glycolysis (Embden-Meyerhof pathway), glucose => pyruvate (M00001)
Pyruvate oxidation, pyruvate => acetyl-CoA (M00307)
